Tetrahydrofolylpolyglutamate biosynthesis in Phytophthora infestans

Class: Cofactor biosynthesis. Proteins placed by automatic annotation (unreviewed entries).

Member: tetrahydrofolate synthase (EC 6.3.2.17). Genes: GN244_ATG15574 (A0A833W7C6)
  (6S)-5,6,7,8-tetrahydrofolyl-(gamma-L-Glu)(n) + L-glutamate + ATP = (6S)-5,6,7,8-tetrahydrofolyl-(gamma-L-Glu)(n+1) + ADP + phosphate + H(+) [RHEA:10580]
